DTTP biosynthesis in Methylophaga thiooxydans DMS010

Class: Pyrimidine metabolism. Proteins placed by automatic annotation (unreviewed entries).

Member: thymidylate synthase (EC 2.1.1.45). Genes: thyA_2 (MDMS009_648, C0N385)
  dUMP + (6R)-5,10-methylene-5,6,7,8-tetrahydrofolate = 7,8-dihydrofolate + dTMP [RHEA:12104]
